Arachidonic acid metabolism - Halioglobus maricola
KEGG pathway halc00590
Organism: Halioglobus maricola (Prokaryotes > Bacteria > other Gammaproteobacteria > Halioglobus)
Projected from a reference pathway through KEGG orthologs, so not all of it need apply to this organism.
Class: Metabolism > Lipid metabolism

## Reactions
Phosphatidylcholine <=> Arachidonate. Phosphatidylcholine + H2O <=> 1-Acyl-sn-glycero-3-phosphocholine + Arachidonate (R01317, EC 3.1.1.4). Catalysed by phospholipase A1/A2: EY643_09235; TAG lipase / steryl ester hydrolase / phospholipase A2 / LPA acyltransferase: EY643_06150, EY643_07005, EY643_09070, EY643_13745.
Prostaglandin E2 => Prostaglandin F2alpha. Prostaglandin F2alpha + NADP+ <=> Prostaglandin E2 + NADPH + H+ (R02581, EC 1.1.1.184, 1.1.1.189). Catalysed by carbonyl reductase 1: EY643_09830.
